Csa14g049500 targets
Camelina sativa, PlantRegMap

Method: promoter motif matches that lie in conserved elements or pass the FunTFBS conservation filter

Targets with a functional binding site (FunTFBS) (1071):
COPT3, Csa00519s080, Csa00566s200, Csa00608s010, Csa00609s010, Csa00641s030, Csa00666s050, Csa00669s050, Csa00753s030, Csa01g001410, Csa01g002300, Csa01g002310, Csa01g002340, Csa01g002780, Csa01g002790, Csa01g003610, Csa01g004870, Csa01g007560, Csa01g008320, Csa01g009960, Csa01g010370, Csa01g011600, Csa01g011650, Csa01g011800, Csa01g011910,
Csa01g012160, Csa01g013330, Csa01g013790, Csa01g013980, Csa01g013990, Csa01g016420, Csa01g019800, Csa01g020360, Csa01g021080, Csa01g024050, Csa01g024210, Csa01g024380, Csa01g024640, Csa01g025370, Csa01g025840, Csa01g030120, Csa01g030480, Csa01g030490, Csa01g030650, Csa01g030660, Csa01g031210, Csa01g031830, Csa01g034870, Csa01g035350, Csa01g036470,
Csa01g038210, Csa01g038430, Csa01g041960, Csa01g042510, Csa01g043840, Csa01g044320, Csa01g044530, Csa01g044950, Csa02g005810, Csa02g006130, Csa02g008000, Csa02g011170, Csa02g020380, Csa02g024880, Csa02g029580, Csa02g032220, Csa02g032380, Csa02g034750, Csa02g037210, Csa02g037990, Csa02g044560, Csa02g051280, Csa02g055830, Csa02g057240, Csa02g057910,
Csa02g059020, Csa02g062100, Csa02g064090, Csa02g065760, Csa02g067670, Csa02g068520, Csa02g068550, Csa02g068610, Csa02g071740, Csa02g071750, Csa02g071830, Csa02g072070, Csa02g072080, Csa02g073260, Csa02g074140, Csa02g075030, Csa02g075390, Csa02g075510, Csa02g075770, Csa02g075870, Csa03g001450, Csa03g001460, Csa03g001950, Csa03g002800, Csa03g004350,
Csa03g005420, Csa03g005430, Csa03g005620, Csa03g005860, Csa03g007300, Csa03g008550, Csa03g009950, Csa03g011360, Csa03g011400, Csa03g011440, Csa03g011670, Csa03g013800, Csa03g013990, Csa03g014480, Csa03g014640, Csa03g015020, Csa03g015380, Csa03g016490, Csa03g017220, Csa03g017380, Csa03g017590, Csa03g017790, Csa03g018410, Csa03g018830, Csa03g020170,
Csa03g022410, Csa03g024370, Csa03g025180, Csa03g025370, Csa03g026310, Csa03g027360, Csa03g027560, Csa03g027570, Csa03g028370, Csa03g028900, Csa03g028910, Csa03g029230, Csa03g029300, Csa03g031020, Csa03g031100, Csa03g032390, Csa03g032570, Csa03g032580, Csa03g033690, Csa03g033860, Csa03g034720, Csa03g036450, Csa03g036910, Csa03g037170, Csa03g037180,
Csa03g037700, Csa03g039110, Csa03g046550, Csa03g046770, Csa03g048600, Csa03g051430, Csa03g055880, Csa03g059170, Csa03g059500, Csa03g059570, Csa03g059600, Csa03g061330, Csa04g002390, Csa04g008350, Csa04g008430, Csa04g009400, Csa04g011000, Csa04g011880, Csa04g013660, Csa04g016720, Csa04g018600, Csa04g020070, Csa04g022450, Csa04g022770, Csa04g028540,
Csa04g028550, Csa04g030450, Csa04g030810, Csa04g030920, Csa04g033740, Csa04g036820, Csa04g038080, Csa04g038780, Csa04g038880, Csa04g039430, Csa04g040130, Csa04g040720, Csa04g042490, Csa04g042920, Csa04g042980, Csa04g043970, Csa04g044600, Csa04g044660, Csa04g046200, Csa04g049170, Csa04g049320, Csa04g050240, Csa04g050870, Csa04g050880, Csa04g052500,
Csa04g053020, Csa04g053630, Csa04g054600, Csa04g055590, Csa04g057600, Csa04g057800, Csa04g058080, Csa04g059360, Csa04g061880, Csa04g062420, Csa04g062430, Csa04g065330, Csa04g066030, Csa04g066550, Csa04g066560, Csa04g067850, Csa05g001760, Csa05g001770, Csa05g002250, Csa05g002430, Csa05g003050, Csa05g005520, Csa05g005540, Csa05g005870, Csa05g005940,
Csa05g006250, Csa05g007250, Csa05g009280, Csa05g009330, Csa05g009450, Csa05g011700, Csa05g012130, Csa05g013550, Csa05g014260, Csa05g014690, Csa05g014710, Csa05g014850, Csa05g015130, Csa05g016240, Csa05g016530, Csa05g016540, Csa05g017290, Csa05g017340, Csa05g017480, Csa05g018750, Csa05g018760, Csa05g020610, Csa05g028230, Csa05g031930, Csa05g032100,
Csa05g034450, Csa05g034530, Csa05g034540, Csa05g035470, Csa05g038130, Csa05g038150, Csa05g044650, Csa05g053560, Csa05g068560, Csa05g076250, Csa05g085180, Csa05g085460, Csa05g085700, Csa05g085820, Csa05g088930, Csa05g089330, Csa05g089930, Csa05g092300, Csa05g092320, Csa05g093600, Csa05g094000, Csa05g094920, Csa05g095140, Csa05g095930, Csa06g002230,
Csa06g002850, Csa06g002920, Csa06g002940, Csa06g006090, Csa06g006280, Csa06g006800, Csa06g007370, Csa06g008880, Csa06g015280, Csa06g016750, Csa06g016810, Csa06g019550, Csa06g019600, Csa06g021500, Csa06g021510, Csa06g025180, Csa06g025820, Csa06g026500, Csa06g027860, Csa06g027870, Csa06g028350, Csa06g028590, Csa06g029090, Csa06g030000, Csa06g030730,
Csa06g031230, Csa06g031290, Csa06g033220, Csa06g033590, Csa06g037730, Csa06g038000, Csa06g038010, Csa06g038230, Csa06g038530, Csa06g038550, Csa06g040000, Csa06g040010, Csa06g043000, Csa06g043580, Csa06g043590, Csa06g047780, Csa06g048350, Csa06g049740, Csa06g050530, Csa06g050740, Csa06g051100, Csa06g052010, Csa06g052120, Csa06g052670, Csa06g052680,
Csa06g053250, Csa06g053910, Csa06g053920, Csa07g001030, Csa07g001800, Csa07g001810, Csa07g002090, Csa07g002480, Csa07g002670, Csa07g003420, Csa07g005060, Csa07g007970, Csa07g008780, Csa07g008870, Csa07g011820, Csa07g012530, Csa07g013610, Csa07g014690, Csa07g016760, Csa07g028050, Csa07g033830, Csa07g034450, Csa07g034520, Csa07g035760, Csa07g035800,
Csa07g037300, Csa07g037580, Csa07g040530, Csa07g043030, Csa07g043070, Csa07g046700, Csa07g047140, Csa07g047150, Csa07g049800, Csa07g050210, Csa07g050220, Csa07g052250, Csa07g052320, Csa07g052340, Csa07g052540, Csa07g053100, Csa07g055010, Csa07g056530, Csa07g057070, Csa07g057960, Csa07g060110, Csa07g060150, Csa07g062630, Csa07g062640, Csa07g063750,
Csa07g064280, Csa07g065670, Csa08g001060, Csa08g001430, Csa08g004480, Csa08g004490, Csa08g005090, Csa08g006680, Csa08g006900, Csa08g006970, Csa08g007800, Csa08g008460, Csa08g008470, Csa08g010740, Csa08g010990, Csa08g015140, Csa08g015460, Csa08g017590, Csa08g018780, Csa08g022850, Csa08g023090, Csa08g028120, Csa08g028180, Csa08g037360, Csa08g042830,
Csa08g042840, Csa08g043900, Csa08g044050, Csa08g047250, Csa08g049210, Csa08g049780, Csa08g049800, Csa08g049810, Csa08g050540, Csa08g051900, Csa08g051940, Csa08g052890, Csa08g052930, Csa08g053100, Csa08g053340, Csa08g053680, Csa08g053760, Csa08g053860, Csa08g055230, Csa08g056270, Csa08g057780, Csa08g058600, Csa08g058800, Csa08g058810, Csa08g059090,
Csa08g059100, Csa08g060060, Csa08g060360, Csa08g061780, Csa08g061790, Csa08g063520, Csa09g004620, Csa09g005070, Csa09g005250, Csa09g007170, Csa09g009020, Csa09g009130, Csa09g009870, Csa09g011660, Csa09g020030, Csa09g033020, Csa09g034080, Csa09g045350, Csa09g050300, Csa09g051470, Csa09g052690, Csa09g052910, Csa09g052970, Csa09g053580, Csa09g056820,
Csa09g057970, Csa09g061640, Csa09g061760, Csa09g061980, Csa09g062320, Csa09g062560, Csa09g062920, Csa09g064540, Csa09g068640, Csa09g068780, Csa09g068920, Csa09g069970, Csa09g070710, Csa09g071710, Csa09g071980, Csa09g073960, Csa09g077150, Csa09g077900, Csa09g078020, Csa09g079540, Csa09g084000, Csa09g086560, Csa09g086570, Csa09g086770, Csa09g087340,
Csa09g087350, Csa09g088980, Csa09g090140, Csa09g090150, Csa09g091940, Csa09g092260, Csa09g093250, Csa09g095110, Csa09g095260, Csa09g097080, Csa10g001390, Csa10g001730, Csa10g003510, Csa10g004510, Csa10g004550, Csa10g006730, Csa10g007240, Csa10g007860, Csa10g008150, Csa10g008550, Csa10g008630, Csa10g008790, Csa10g008880, Csa10g009400, Csa10g009410,
Csa10g009660, Csa10g009940, Csa10g011480, Csa10g012120, Csa10g013610, Csa10g013690, Csa10g015360, Csa10g016400, Csa10g017210, Csa10g017360, Csa10g017370, Csa10g018790, Csa10g019470, Csa10g022610, Csa10g025180, Csa10g027170, Csa10g027790, Csa10g028440, Csa10g030040, Csa10g030810, Csa10g031500, Csa10g033050, Csa10g033060, Csa10g038580, Csa10g039900,
Csa10g040370, Csa10g042410, Csa10g042630, Csa10g042720, Csa10g044680, Csa10g044980, Csa10g045030, Csa10g045450, Csa10g049700, Csa11g001190, Csa11g001200, Csa11g003680, Csa11g003940, Csa11g004240, Csa11g005060, Csa11g006360, Csa11g006940, Csa11g008640, Csa11g008780, Csa11g008930, Csa11g009660, Csa11g009770, Csa11g009780, Csa11g010740, Csa11g012340,
Csa11g012370, Csa11g013690, Csa11g016640, Csa11g017430, Csa11g017880, Csa11g018790, Csa11g019180, Csa11g019190, Csa11g020510, Csa11g023940, Csa11g025070, Csa11g025950, Csa11g027740, Csa11g030680, Csa11g030690, Csa11g031070, Csa11g032620, Csa11g032780, Csa11g032900, Csa11g033870, Csa11g036940, Csa11g041240, Csa11g041250, Csa11g041260, Csa11g043050,
Csa11g049670, Csa11g053730, Csa11g053850, Csa11g062870, Csa11g066860, Csa11g070530, Csa11g071340, Csa11g074290, Csa11g074710, Csa11g081290, Csa11g082610, Csa11g082620, Csa11g083620, Csa11g084520, Csa11g084540, Csa11g085260, Csa11g085740, Csa11g085750, Csa11g087300, Csa11g087960, Csa11g089690, Csa11g090460, Csa11g090740, Csa11g091060, Csa11g091160,
Csa11g091170, Csa11g092460, Csa11g092670, Csa11g094680, Csa11g097190, Csa11g100190, Csa11g100200, Csa11g100270, Csa11g100410, Csa11g100420, Csa11g100700, Csa11g101370, Csa11g101540, Csa11g101770, Csa11g102310, Csa11g103320, Csa11g103410, Csa11g103740, Csa11g104050, Csa11g104630, Csa12g001140, Csa12g001150, Csa12g001580, Csa12g001590, Csa12g002210,
Csa12g002980, Csa12g003760, Csa12g003770, Csa12g008130, Csa12g008690, Csa12g009430, Csa12g009610, Csa12g011360, Csa12g011460, Csa12g011470, Csa12g012970, Csa12g013510, Csa12g016090, Csa12g016150, Csa12g017410, Csa12g025000, Csa12g025490, Csa12g026610, Csa12g026620, Csa12g028060, Csa12g029400, Csa12g030140, Csa12g033930, Csa12g037330, Csa12g038630,
Csa12g040570, Csa12g042310, Csa12g043040, Csa12g045540, Csa12g046780, Csa12g046790, Csa12g049690, Csa12g051960, Csa12g053650, Csa12g055390, Csa12g061320, Csa12g061720, Csa12g068240, Csa12g069690, Csa12g069750, Csa12g069770, Csa12g079520, Csa13g001860, Csa13g002690, Csa13g002700, Csa13g002710, Csa13g002720, Csa13g002730, Csa13g002740, Csa13g002750,
Csa13g006420, Csa13g006980, Csa13g007360, Csa13g007690, Csa13g007890, Csa13g008410, Csa13g008720, Csa13g009010, Csa13g009240, Csa13g010110, Csa13g010180, Csa13g011040, Csa13g011050, Csa13g011200, Csa13g011210, Csa13g011270, Csa13g012150, Csa13g012210, Csa13g013430, Csa13g013970, Csa13g013980, Csa13g018930, Csa13g019030, Csa13g019120, Csa13g019130,
Csa13g020330, Csa13g020340, Csa13g021190, Csa13g021480, Csa13g022000, Csa13g024630, Csa13g025150, Csa13g025740, Csa13g025750, Csa13g025790, Csa13g025800, Csa13g028690, Csa13g030410, Csa13g031340, Csa13g036320, Csa13g041480, Csa13g041540, Csa13g047850, Csa13g048480, Csa13g052980, Csa13g053580, Csa13g053910, Csa13g054630, Csa13g054660, Csa13g056460,
Csa14g001360, Csa14g002810, Csa14g002820, Csa14g002900, Csa14g004540, Csa14g005020, Csa14g007230, Csa14g007240, Csa14g007250, Csa14g007460, Csa14g007940, Csa14g008230, Csa14g010850, Csa14g010860, Csa14g014000, Csa14g015850, Csa14g017000, Csa14g017950, Csa14g018120, Csa14g018910, Csa14g020550, Csa14g023390, Csa14g023880, Csa14g025410, Csa14g025440,
Csa14g025690, Csa14g027440, Csa14g027620, Csa14g030850, Csa14g030860, Csa14g032430, Csa14g032470, Csa14g032720, Csa14g034330, Csa14g035770, Csa14g037070, Csa14g037080, Csa14g038210, Csa14g038390, Csa14g038650, Csa14g042540, Csa14g042840, Csa14g042850, Csa14g044250, Csa14g047420, Csa14g049260, Csa14g055800, Csa14g055910, Csa14g057250, Csa14g065020,
Csa14g065030, Csa14g066140, Csa15g001740, Csa15g001750, Csa15g002390, Csa15g002400, Csa15g002430, Csa15g002820, Csa15g003720, Csa15g003750, Csa15g005600, Csa15g006020, Csa15g006040, Csa15g006050, Csa15g006220, Csa15g009050, Csa15g010100, Csa15g010600, Csa15g011290, Csa15g011300, Csa15g014170, Csa15g014190, Csa15g014200, Csa15g014450, Csa15g014810,
Csa15g015490, Csa15g016620, Csa15g016890, Csa15g018170, Csa15g019080, Csa15g019500, Csa15g021690, Csa15g023110, Csa15g023160, Csa15g023890, Csa15g024290, Csa15g024870, Csa15g026450, Csa15g031480, Csa15g032010, Csa15g034730, Csa15g055470, Csa15g055730, Csa15g056810, Csa15g058600, Csa15g060810, Csa15g063190, Csa15g063200, Csa15g063210, Csa15g071050,
Csa15g071930, Csa15g072520, Csa15g072530, Csa15g078070, Csa16g001820, Csa16g001830, Csa16g001970, Csa16g002110, Csa16g002470, Csa16g003350, Csa16g006300, Csa16g006750, Csa16g008590, Csa16g014130, Csa16g015220, Csa16g016720, Csa16g018930, Csa16g027770, Csa16g028980, Csa16g030410, Csa16g030440, Csa16g030780, Csa16g032030, Csa16g032280, Csa16g036050,
Csa16g036160, Csa16g037710, Csa16g037820, Csa16g037960, Csa16g037970, Csa16g039530, Csa16g040280, Csa16g040830, Csa16g043140, Csa16g043870, Csa16g044200, Csa16g044770, Csa16g044780, Csa16g045810, Csa16g047350, Csa16g047690, Csa16g050120, Csa16g050710, Csa16g050750, Csa16g050790, Csa16g054930, Csa16g057180, Csa16g057240, Csa17g001720, Csa17g001970,
Csa17g003760, Csa17g008180, Csa17g009260, Csa17g009270, Csa17g009920, Csa17g010240, Csa17g011210, Csa17g011220, Csa17g014170, Csa17g014730, Csa17g016790, Csa17g016950, Csa17g019520, Csa17g020090, Csa17g020600, Csa17g020840, Csa17g021430, Csa17g024310, Csa17g024480, Csa17g026010, Csa17g026360, Csa17g026860, Csa17g027310, Csa17g030610, Csa17g030670,
Csa17g033600, Csa17g034560, Csa17g034610, Csa17g034650, Csa17g034850, Csa17g035810, Csa17g041980, Csa17g042180, Csa17g042230, Csa17g043100, Csa17g043600, Csa17g043650, Csa17g045880, Csa17g045960, Csa17g049980, Csa17g051580, Csa17g069250, Csa17g069390, Csa17g072750, Csa17g080580, Csa17g080590, Csa17g084460, Csa17g088380, Csa17g092510, Csa17g092610,
Csa17g094050, Csa17g094090, Csa17g094490, Csa17g094560, Csa17g094650, Csa17g094910, Csa17g097060, Csa17g097110, Csa17g098700, Csa17g099030, Csa18g005510, Csa18g008810, Csa18g010300, Csa18g010910, Csa18g014220, Csa18g014260, Csa18g016050, Csa18g020350, Csa18g021140, Csa18g025090, Csa18g025100, Csa18g025630, Csa18g026530, Csa18g026850, Csa18g028580,
Csa18g028820, Csa18g029570, Csa18g030420, Csa18g030640, Csa18g030650, Csa18g031310, Csa18g031570, Csa18g031630, Csa18g032410, Csa18g032530, Csa18g034070, Csa18g034310, Csa18g034340, Csa18g034490, Csa18g034730, Csa18g036040, Csa18g036250, Csa18g037000, Csa18g037010, Csa18g038290, Csa18g038820, Csa18g039170, Csa18g040470, Csa18g040650, Csa19g002810,
Csa19g003440, Csa19g005240, Csa19g005250, Csa19g005350, Csa19g006090, Csa19g007290, Csa19g010190, Csa19g010820, Csa19g011020, Csa19g011210, Csa19g012690, Csa19g012830, Csa19g013230, Csa19g013300, Csa19g013310, Csa19g014320, Csa19g014340, Csa19g014350, Csa19g014380, Csa19g014610, Csa19g015170, Csa19g016270, Csa19g016640, Csa19g021140, Csa19g024060,
Csa19g024500, Csa19g024810, Csa19g026230, Csa19g028230, Csa19g028960, Csa19g029140, Csa19g029320, Csa19g031360, Csa19g031610, Csa19g035470, Csa19g036400, Csa19g036510, Csa19g036530, Csa19g037860, Csa19g039880, Csa19g040560, Csa19g040950, Csa19g043280, Csa19g047670, Csa19g048630, Csa19g048690, Csa19g050750, Csa19g053430, Csa19g058080, Csa20g002070,
Csa20g002880, Csa20g003840, Csa20g005350, Csa20g006640, Csa20g006650, Csa20g006920, Csa20g008140, Csa20g009010, Csa20g011500, Csa20g012530, Csa20g012540, Csa20g012560, Csa20g015690, Csa20g015760, Csa20g016810, Csa20g019000, Csa20g019250, Csa20g020980, Csa20g023240, Csa20g024010, Csa20g024020, Csa20g024340, Csa20g025230, Csa20g025720, Csa20g025730,
Csa20g026870, Csa20g027180, Csa20g031750, Csa20g033090, Csa20g035860, Csa20g038180, Csa20g039460, Csa20g040760, Csa20g042720, Csa20g048800, Csa20g055760, Csa20g055770, Csa20g056090, Csa20g058650, Csa20g070150, Csa20g071190, Csa20g073310, Csa20g077540, CSI1, EC1.4, RH20
